Glycerophospholipid metabolism in Mycobacterium timonense

Class: Membrane lipid metabolism. Proteins placed by automatic annotation (unreviewed entries).

Member: glycerol-3-phosphate dehydrogenase [NAD(P)(+)] (EC 1.1.1.94); glycerol-3-phosphate dehydrogenase (NAD(+)) (EC 1.1.1.8). Genes: gpsA (MTIM_29120, A0A7I9Z7Y3), gpsA2 (MTIM_37340, A0A7I9ZAL8)
  sn-glycerol 3-phosphate + NAD(+) = dihydroxyacetone phosphate + NADH + H(+) [RHEA:11092]
  sn-glycerol 3-phosphate + NADP(+) = dihydroxyacetone phosphate + NADPH + H(+) [RHEA:11096]
